Organism: Candidatus Chryseopegocella kryptomonas. Proteins placed by automatic annotation (unreviewed entries).

Sub-pathway: L-histidine from 5-phospho-alpha-D-ribose 1-diphosphate
Step 7 of 9: histidinol-phosphate transaminase (EC 2.6.1.9). Genes: hisC (JGI23_01147, A0A0P1N063)
  L-histidinol phosphate + 2-oxoglutarate = 3-(imidazol-4-yl)-2-oxopropyl phosphate + L-glutamate [RHEA:23744]
Step 8 of 9: histidinol-phosphatase (EC 3.1.3.15). Genes: JGI23_01701 (A0A0P1NZA8)
  L-histidinol phosphate + H2O = L-histidinol + phosphate [RHEA:14465]

Pathway: L-histidine biosynthesis (amino-acid biosynthesis) in Candidatus Chryseopegocella kryptomonas.
